Ethanolamine degradation in Clostridium tarantellae

Class: Amine and polyamine degradation. Proteins placed by automatic annotation (unreviewed entries).

Member: ethanolamine ammonia-lyase (EC 4.3.1.7). Genes: eutB (GBZ86_03940, A0A6I1MH94), eutC (GBZ86_03935, A0A6I1MHM5)
  ethanolamine = acetaldehyde + NH4(+) [RHEA:15313]
